Adenosylcobalamin biosynthesis in Neotamlana nanhaiensis

Class: Cofactor biosynthesis. Proteins placed by automatic annotation (unreviewed entries).

Sub-pathway: adenosylcobalamin from cob(II)yrinate a,c-diamide
Step 2 of 7: corrinoid adenosyltransferase (EC 2.5.1.17). Genes: PK35_05865 (A0A0D7W2Y1)
  2 cob(II)yrinate a,c diamide + reduced [electron-transfer flavoprotein] + 2 ATP = 2 adenosylcob(III)yrinate a,c-diamide + 2 triphosphate + oxidized [electron-transfer flavoprotein] + 3 H(+) [RHEA:11528]
  2 cob(II)alamin + reduced [electron-transfer flavoprotein] + 2 ATP = 2 adenosylcob(III)alamin + 2 triphosphate + oxidized [electron-transfer flavoprotein] + 3 H(+) [RHEA:28671]
